L-leucine biosynthesis in Campylobacter rectus RM3267

Class: Amino-acid biosynthesis. Proteins placed by automatic annotation (unreviewed entries).

Sub-pathway: L-leucine from 3-methyl-2-oxobutanoate
Step 1 of 4: 2-isopropylmalate synthase (EC 2.3.3.13). Genes: leuA (CAMRE0001_2267, B9D596)
  3-methyl-2-oxobutanoate + acetyl-CoA + H2O = (2S)-2-isopropylmalate + CoA + H(+) [RHEA:21524]
Step 2 of 4: 3-isopropylmalate dehydratase (EC 4.2.1.33). Genes: leuC (CAMRE0001_0400, B9D2G7), leuD (CAMRE0001_2073, B9D4L7)
  (2R,3S)-3-isopropylmalate = (2S)-2-isopropylmalate [RHEA:32287]
Step 3 of 4: 3-isopropylmalate dehydrogenase (EC 1.1.1.85). Genes: leuB (CAMRE0001_2072, B9D4L6)
  (2R,3S)-3-isopropylmalate + NAD(+) = 4-methyl-2-oxopentanoate + CO2 + NADH [RHEA:32271]
Step 4 of 4: branched-chain-amino-acid transaminase (EC 2.6.1.42). Genes: ilvE (CAMRE0001_2310, B9D5F4)
  L-leucine + 2-oxoglutarate = 4-methyl-2-oxopentanoate + L-glutamate [RHEA:18321]
  L-isoleucine + 2-oxoglutarate = (S)-3-methyl-2-oxopentanoate + L-glutamate [RHEA:24801]
  L-valine + 2-oxoglutarate = 3-methyl-2-oxobutanoate + L-glutamate [RHEA:24813]
